# ZNF449
Organism: Homo sapiens
Evidence: text mining, prediction, high-throughput screens or automatic expansion of pathway diagrams; not curated as such by hand
Identifier: Q6P9G9
Protein name: Zinc finger protein 449

Text-mined or predicted regulation:
1. Transcription factors without a cited paper, each regulates transcription of ZNF449: CEBPA, E2F1, GATA2 [PAZAR, DoRothEA confidence D]